Mureine biosynthesis in Pyramidobacter piscolens CE91-St28

Genome GCF_022846135.1 (Synergistota); 10 of 11 orthologous groups present.

- MurA, UDP-N-acetylglucosamine enolpyruvyl transferase (COG0766; EC 2.5.1.7): MWL86_RS06825 (WP_009164845.1, 430 aa)
- MurB, UDP-N-acetylmuramate dehydrogenase (COG0812; 1.3.1.98): MWL86_RS09690 (WP_244388546.1, 316 aa)
- MurC, UDP-N-acetylmuramate-alanine ligase (COG0773; EC 6.3.2.8): MWL86_RS05325 (WP_009165325.1, 476 aa)
- MurD, UDP-N-acetylmuramoylalanine-D-glutamate ligase (COG0771; EC 6.3.2.9): MWL86_RS05310 (WP_244389400.1, 436 aa), MWL86_RS08650 (WP_244388414.1, 331 aa)
- MurE, UDP-N-acetylmuramyl tripeptide synthase (COG0769; EC 6.3.2.13): MWL86_RS05295 (WP_009165319.1, 499 aa)
- MurF, UDP-N-acetylmuramyl pentapeptide synthase (COG0770; EC 6.3.2.10): MWL86_RS05300 (WP_198004586.1, 458 aa)
- Rfe, UDP-N-acetylmuramyl pentapeptide phosphotransferase/UDP-N-acetylglucosamine-1-phosphate transferase (COG0472; EC 2.7.8.13): MWL86_RS05305 (WP_078015368.1, 322 aa), MWL86_RS06820 (WP_244388174.1, 288 aa)
- MurG, UDP-N-acetylglucosamine:LPS N-acetylglucosamine transferase (COG0707; EC 2.4.1.227): MWL86_RS05320 (WP_244389402.1, 345 aa)
- MurI, Glutamate racemase (COG0796; EC 5.1.1.3): MWL86_RS03665 (WP_244389238.1, 267 aa)
- DdlA, D-alanine-D-alanine ligase (COG1181; EC 6.3.2.4): MWL86_RS04660 (WP_244389354.1, 360 aa)
Not found in this genome: Alr (COG0787)
